MapMan bin: Photosynthesis > photophosphorylation > photosystem II > assembly > regulatory protein (Psb27)
Species: Citrus clementina
Database: MapMan bin assignment (PLAZA 5.0)
Identifier: 1.1.1.3.8
Parent bin: Photosynthesis > photophosphorylation > photosystem II > assembly

Genes assigned to this bin (1):
- LOC18052634 (photosystem II repair protein PSB27-H1, chloroplastic)
